Chlorophyll degradation in Malus domestica

Class: Porphyrin-containing compound metabolism. Proteins placed by automatic annotation (unreviewed entries).

Member: chlorophyllase (EC 3.1.1.14). Genes: DVH24_001700 (A0A498I7I7), DVH24_002883 (A0A498KAE8)
  a chlorophyll + H2O = a chlorophyllide + phytol + H(+) [RHEA:19605]
Other members. Genes: DVH24_013369 (A0A498HNY7), DVH24_027046 (A0A498IQ02)
